Tetrahydrofolate biosynthesis in Eutypa lata UCREL1

Class: Cofactor biosynthesis. Proteins placed by automatic annotation (unreviewed entries).

Sub-pathway: 4-aminobenzoate from chorismate
Step 1 of 2: aminodeoxychorismate synthase (EC 2.6.1.85). Genes: UCREL1_394 (M7T0X0)
  chorismate + L-glutamine = 4-amino-4-deoxychorismate + L-glutamate [RHEA:11672]

Sub-pathway: 7,8-dihydrofolate from 2-amino-4-hydroxy-6-hydroxymethyl-7,8-dihydropteridine diphosphate and 4-aminobenzoate
Step 1 of 2: dihydropteroate synthase (EC 2.5.1.15); 2-amino-4-hydroxy-6-hydroxymethyldihydropteridine diphosphokinase (EC 2.7.6.3); dihydroneopterin aldolase (EC 4.1.2.25). Genes: UCREL1_2769 (M7T0Z7)
  (7,8-dihydropterin-6-yl)methyl diphosphate + 4-aminobenzoate = 7,8-dihydropteroate + diphosphate [RHEA:19949]
  6-hydroxymethyl-7,8-dihydropterin + ATP = (7,8-dihydropterin-6-yl)methyl diphosphate + AMP + H(+) [RHEA:11412]
  7,8-dihydroneopterin = 6-hydroxymethyl-7,8-dihydropterin + glycolaldehyde [RHEA:10540]

Not placed at a step:
Other members. Genes: UCREL1_4541 (M7SVA6)
